Organism: Lacticaseibacillus paracasei ATCC 334. Proteins placed by automatic annotation (unreviewed entries).

Other members. Genes: LSEI_1491 (Q038V5), LSEI_1092 (Q03A87)

Pathway: isopentenyl diphosphate biosynthesis via mevalonate pathway (isoprenoid biosynthesis) in Lacticaseibacillus paracasei ATCC 334.
